Organism: Flavobacterium omnivorum. Proteins placed by automatic annotation (unreviewed entries).

Member: long-chain-fatty-acyl-CoA reductase (EC 1.2.1.50). Genes: SAMN04488062_105124 (A0A1G8AQA7)
  a long-chain fatty aldehyde + NADP(+) + CoA = a long-chain fatty acyl-CoA + NADPH + H(+) [RHEA:15437]

Pathway: fatty acid reduction for biolumincescence (lipid metabolism) in Flavobacterium omnivorum.
